Organism: Kineothrix MB12-C1, genome GCF_030863805.1 (Clostridia); 18 of 23 orthologous groups of one pathway present.

- AroGA, 3-deoxy-D-arabino-heptulosonate 7-phosphate (DAHP) synthase (COG2876; EC 2.5.1.54): RBB56_RS16625 (WP_306720075.1, 342 aa)
  D-erythrose 4-phosphate + phosphoenolpyruvate + H2O = 7-phospho-2-dehydro-3-deoxy-D-arabino-heptonate + phosphate
- AroG1, 3-deoxy-D-arabino-heptulosonate 7-phosphate (DAHP) synthase (COG0722; EC 2.5.1.54): RBB56_RS01035 (WP_306720529.1, 342 aa)
  D-erythrose 4-phosphate + phosphoenolpyruvate + H2O = 7-phospho-2-dehydro-3-deoxy-D-arabino-heptonate + phosphate
- AroB, 3-dehydroquinate synthetase (COG0337; EC 4.2.3.4): RBB56_RS00355 (WP_306720403.1, 369 aa)
  7-phospho-2-dehydro-3-deoxy-D-arabino-heptonate = 3-dehydroquinate + phosphate
- AroQ, 3-dehydroquinate dehydratase (COG0757; EC 4.2.1.10): RBB56_RS15770 (WP_306719923.1, 147 aa)
  3-dehydroquinate = 3-dehydroshikimate + H2O
- AroE, Shikimate 5-dehydrogenase (COG0169; EC 1.1.1.25): RBB56_RS03380 (WP_306720994.1, 286 aa), RBB56_RS15760 (WP_306719921.1, 292 aa)
  shikimate + NADP(+) = 3-dehydroshikimate + NADPH + H(+)
- AroK, Shikimate kinase (COG0703; EC 2.7.1.71): RBB56_RS14065 (WP_306719598.1, 169 aa), RBB56_RS15765 (WP_306719922.1, 178 aa)
  shikimate + ATP = 3-phosphoshikimate + ADP + H(+)
- AroA, 5-enolpyruvylshikimate-3-phosphate synthase (COG0128; EC 2.5.1.19): RBB56_RS16615 (WP_306720073.1, 432 aa)
  3-phosphoshikimate + phosphoenolpyruvate = 5-O-(1-carboxyvinyl)-3-phosphoshikimate + phosphate
- AroC, Chorismate synthase (COG0082; EC 4.2.3.5): RBB56_RS13275 (WP_306719449.1, 368 aa)
  5-O-(1-carboxyvinyl)-3-phosphoshikimate = chorismate + phosphate
- PheA, Chorismate mutase (COG1605; EC 5.4.99.5): RBB56_RS15045 (WP_306719771.1, 375 aa)
  chorismate = prephenate
- PheA2, Prephenate dehydratase (COG0077; EC 4.2.1.51): RBB56_RS15045 (WP_306719771.1, 375 aa)
  prephenate + H(+) = 3-phenylpyruvate + CO2 + H2O
- TyrA, Prephenate dehydrogenase (COG0287; EC 1.3.1.12): RBB56_RS16620 (WP_306720074.1, 366 aa)
  prephenate + NAD(+) = 3-(4-hydroxyphenyl)pyruvate + CO2 + NADH
- TrpE, Anthranilate/para-aminobenzoate synthases component I (COG0147): RBB56_RS14100 (WP_306719605.1, 487 aa)
- PabA, Anthranilate/para-aminobenzoate synthase component II (glutamine amidotransferase) (COG0512): RBB56_RS14105 (WP_306719606.1, 187 aa)
- TrpD, Anthranilate phosphoribosyltransferase glycosyltransferase domain (COG0547; EC 2.4.2.18): RBB56_RS14110 (WP_306719607.1, 336 aa)
  N-(5-phospho-beta-D-ribosyl)anthranilate + diphosphate = 5-phospho-alpha-D-ribose 1-diphosphate + anthranilate
- TrpF, Phosphoribosylanthranilate isomerase (COG0135; EC 5.3.1.24): RBB56_RS14120 (WP_306719609.1, 211 aa)
  N-(5-phospho-beta-D-ribosyl)anthranilate = 1-(2-carboxyphenylamino)-1-deoxy-D-ribulose 5-phosphate
- TrpC, Indole-3-glycerol phosphate synthase (COG0134; EC 4.1.1.48): RBB56_RS14115 (WP_306719608.1, 261 aa)
  1-(2-carboxyphenylamino)-1-deoxy-D-ribulose 5-phosphate + H(+) = (1S,2R)-1-C-(indol-3-yl)glycerol 3-phosphate + CO2 + H2O
- TrpA, Tryptophan synthase alpha chain (COG0159; EC 4.2.1.20): RBB56_RS06545 (WP_306721579.1, 237 aa), RBB56_RS14130 (WP_306719611.1, 262 aa)
  (1S,2R)-1-C-(indol-3-yl)glycerol 3-phosphate + L-serine = D-glyceraldehyde 3-phosphate + L-tryptophan + H2O
- TrpB, Tryptophan synthase beta chain (COG0133; EC 4.2.1.20): RBB56_RS14125 (WP_306719610.1, 394 aa)
  (1S,2R)-1-C-(indol-3-yl)glycerol 3-phosphate + L-serine = D-glyceraldehyde 3-phosphate + L-tryptophan + H2O
Not found in this genome: AroG2 (COG3200), AroD (COG0710), AroK2 (COG1685), AroH (COG4401), TrpB2 (COG1350)

Pathway or system: Aromatic amino acid biosynthesis.
